L-valine biosynthesis in Corallococcus terminator

Class: Amino-acid biosynthesis. Proteins placed by automatic annotation (unreviewed entries).

Sub-pathway: L-valine from pyruvate
Step 4 of 4: branched-chain-amino-acid transaminase (EC 2.6.1.42). Genes: ilvE (D7V88_07310, A0A3A8J8Z4)
  L-leucine + 2-oxoglutarate = 4-methyl-2-oxopentanoate + L-glutamate [RHEA:18321]
  L-valine + 2-oxoglutarate = 3-methyl-2-oxobutanoate + L-glutamate [RHEA:24813]
  L-isoleucine + 2-oxoglutarate = (S)-3-methyl-2-oxopentanoate + L-glutamate [RHEA:24801]
